Glycine biosynthesis in Nitrosopumilus zosterae

Class: Amino-acid biosynthesis. Proteins placed by automatic annotation (unreviewed entries).

Other members. Genes: glyA (NZNM25_17700, A0A2S2KTM4)
